Oxidative phosphorylation in Toxocara canis

Class: Energy metabolism. Proteins placed by automatic annotation (unreviewed entries).

Member: cytochrome-c oxidase (EC 7.1.1.9). Genes: COX1 (B7SU47), Q9TB24, cox1 (T1W117), A0A183VAF1, COI (A0A1S6GNS7)
  4 Fe(II)-[cytochrome c] + O2 + 8 H(+)(in) = 4 Fe(III)-[cytochrome c] + 2 H2O + 4 H(+)(out) [RHEA:11436]
Other members. Genes: Tcan_13829 (A0A0B2VJ56), cco-2 (Tcan_16932, A0A0B2VKP6), tag-174 (Tcan_08456, A0A0B2VVD9), Tcan_14798 (A0A0B2VYP0), A0A183TYF1, A0A183UNV1, A0A183UYU2
